Organism: Xenopus tropicalis

Inferred computationally, by protein orthology, from the curated human pathway; names of forms and residue numbers follow that pathway's proteins.

Steps, following the curated links (steps without a link are placed after those that make their inputs):

1. ACLY tetramer transforms CIT to Ac-CoA
Inputs: CIT + CoA-SH + ATP
Outputs: ADP + OA + Pi + Ac-CoA
Takes place in: cytosol
Enzyme or catalyst: ACLY tetramer, ATP citrate synthase activity (EC 2.3.3.8)
Positive regulators: MORC2
Where:
  CIT = citrate(3-)
  CoA-SH = coenzyme A(4-)
  OA = oxaloacetate(2-)
  Ac-CoA = acetyl-CoA(4-)
  ACLY tetramer = complex of 4 ACLY
References, PMID: 33917812, 23932781, 36581208, 24286864, 22102020, 1371749, 37051670
Follows, from another pathway: SLC25A1 exchanges CIT and MAL
Next: step 2
Leads on, in another pathway, to: 2 acetyl-CoA => acetoacetyl-CoA + CoA; Formation of Malonyl-CoA from Acetyl-CoA

2. Formation of Malonyl-CoA from Acetyl-CoA (liver)
Inputs: HCO3- + ATP + Ac-CoA
Outputs: ADP + H+ + Pi + Mal-CoA
Takes place in: cytosol
Enzyme or catalyst: Btn-ACACA, acetyl-CoA carboxylase activity (EC 6.4.1.2)
Positive regulators: CIT
Where:
  HCO3- = hydrogencarbonate
  Mal-CoA = malonyl-CoA(5-)
  Btn-ACACA: with N6-biotinyl-L-lysine at 786
References, PMID: 16854592, 7732023, 18455495
Next: step 6

3. SLC27A2 ligates CoA to bempedoic acid to form ETC-1002-CoA
Inputs: CoA-SH + ATP + bempedoic acid
Outputs: ETC-1002-CoA + AMP + PPi
Takes place in: cytosol
Enzyme or catalyst: slc27a3(1-620) [endoplasmic reticulum membrane], long-chain fatty acid-CoA ligase activity (EC 6.2.1.3)
Where:
  bempedoic acid = bempedoic acid [Guide to Pharmacology:8321]
  ETC-1002-CoA = bempedoic acid [Guide to Pharmacology:8321]
References, PMID: 27892461
Next: step 4

4. ACLY tetramer binds ETC-1002-CoA
Inputs: ACLY tetramer + ETC-1002-CoA
Outputs: ACLY tetramer:ETC-1002-CoA
Takes place in: cytosol
Where:
  ACLY tetramer:ETC-1002-CoA = complex of ACLY tetramer, ETC-1002-CoA
References, PMID: 23118444, 27892461

5. Formation of fatty acid synthase (FAS) dimer
Inputs: 2 phospho-fasn
Outputs: FASN dimer
Takes place in: cytosol
Enzyme or catalyst: phospho-fasn, fatty acid synthase activity (EC 2.3.1.85)
Where:
  phospho-fasn: with O-phosphopantetheine-L-serine at 2156
  FASN dimer = complex of 2 phospho-fasn
References, PMID: 18455495
Next: step 6

6. Conversion of malonyl-CoA and acetyl-CoA to palmitate
Inputs: 14 H+ + Ac-CoA + 7 Mal-CoA + 14 NADPH
Outputs: 6 H2O + PALM + 8 CoA-SH + 7 CO2 + 14 NADP+
Takes place in: cytosol
Enzyme or catalyst: FASN dimer, fatty acid synthase activity (EC 2.3.1.85)
Where:
  PALM = hexadecanoate
References, PMID: 12689621, 7567999

7. PPT1 hydrolyses palmitoylated proteins
Inputs: H2O + PALM:protein
Outputs: H+ + PALM + protein
Takes place in: lysosomal lumen
Enzyme or catalyst: PPT1, palmitoyl-(protein) hydrolase activity (EC 3.1.2.22)
Where:
  PALM:protein = complex of PALM, protein
References, PMID: 20470824, 7901201, 7916016, 22465940, 23700546

8. SCD desaturates ST-CoA to OLE-CoA
Inputs: ST-CoA + 2 Fe(2+)Cb5 + 2 H+ + O2
Outputs: 2 Fe(3+)Cb5 + 2 H2O + OLE-CoA
Takes place in: cytosol
Enzyme or catalyst: SCD dimer [endoplasmic reticulum membrane], stearoyl-CoA 9-desaturase activity (EC 1.14.19.1)
Where:
  ST-CoA = stearoyl-CoA(4-)
  Fe(2+)Cb5 = ferrocytochrome b5
  Fe(3+)Cb5 = ferricytochrome b5
  OLE-CoA = oleoyl-CoA(4-)
  SCD dimer = complex of 2 SCD
References, PMID: 10229681, 7909540, 15610069
Follows, from another pathway: TECR,TECRL dehydrogenate TOD-CoA to ST-CoA

9. PPT2 hydrolyses PALMCoA to PALM
Inputs: PALM-CoA + H2O
Outputs: H+ + PALM + CoA-SH
Takes place in: lysosomal lumen
Enzyme or catalyst: PPT2, palmitoyl hydrolase activity
Where:
  PALM-CoA = palmitoyl-CoA(4-)
References, PMID: 20470824, 22465940, 9341199, 23700546

Members (sub-pathways included) (25): acaca, acly, acsl1, acsl4, acsl5, acsl6, elovl1, elovl2, elovl3, elovl5, elovl6, elovl7, fasn, hacd1, hacd2, hacd3, hacd4, hsd17b12, hsd17b3, morc2, ppt1, ppt2, scd, slc27a3, tecr

These steps make up the pathway: Fatty acyl-CoA biosynthesis
Reactome R-XTR-75105; GO: fatty-acyl-CoA biosynthetic process (GO:0046949)

Part of: Fatty acid metabolism
Sub-pathways:
- Synthesis of very long-chain fatty acyl-CoAs

References, PMID: 25360565